Tbc1d25
Organism: Rattus norvegicus (translated from human by orthology)
Evidence: text mining, prediction, high-throughput screens or automatic expansion of pathway diagrams; not curated as such by hand
Identifier: F7F8Z1

Text-mined or predicted regulation:
1. Transcription factors without a cited paper, each regulates transcription of Tbc1d25: A0A8I5ZMQ8, Ets1, Fos, Tfap2c [PAZAR, DoRothEA confidence D]; Tead2 [ARACNe-GTEx, ReMap, DoRothEA confidence C]